# Alanine, aspartate and glutamate metabolism - Rhodoferax sediminis CHu59-6-5
KEGG pathway rhf00250
Organism: Rhodoferax sediminis CHu59-6-5 (Prokaryotes > Bacteria > Betaproteobacteria > Rhodoferax)
Genes are placed on KEGG's reference pathway by orthology. The organism may not use every step.
Class: Metabolism > Amino acid metabolism

## Reactions
Succinate semialdehyde => Succinate. Succinate semialdehyde + NAD+ + H2O <=> Succinate + NADH + H+ (R00713, EC 1.2.1.16). Catalysed by succinate-semialdehyde dehydrogenase / glutarate-semialdehyde dehydrogenase: EUB48_07510, EUB48_15155, EUB48_15950, EUB48_16355.
Succinate semialdehyde => Succinate. Succinate semialdehyde + NADP+ + H2O <=> Succinate + NADPH + H+ (R00714, EC 1.2.1.16, 1.2.1.79). Catalysed by succinate-semialdehyde dehydrogenase / glutarate-semialdehyde dehydrogenase: EUB48_07510, EUB48_15155, EUB48_15950, EUB48_16355.
L-Glutamate <=> Ammonia + 2-Oxoglutarate. L-Glutamate + NAD+ + H2O <=> 2-Oxoglutarate + Ammonia + NADH + H+ (R00243, EC 1.4.1.3). Catalysed by glutamate dehydrogenase (NAD(P)+): EUB48_14055.
L-Glutamate <=> Ammonia + 2-Oxoglutarate. L-Glutamate + NADP+ + H2O <=> 2-Oxoglutarate + Ammonia + NADPH + H+ (R00248, EC 1.4.1.13, 1.4.1.3, 1.4.1.4). Catalysed by glutamate dehydrogenase (NAD(P)+): EUB48_14055; glutamate dehydrogenase (NADP+): EUB48_13735; glutamate synthase (NADPH) large chain: EUB48_03860; glutamate synthase (NADPH) small chain: EUB48_03865.
L-Glutamine + 2-Oxoglutarate => L-Glutamate. 2 L-Glutamate + NADP+ <=> L-Glutamine + 2-Oxoglutarate + NADPH + H+ (R00114, EC 1.4.1.13). Catalysed by glutamate synthase (NADPH) large chain: EUB48_03860; glutamate synthase (NADPH) small chain: EUB48_03865.
L-Glutamate => L-Glutamine. ATP + L-Glutamate + Ammonia <=> ADP + Orthophosphate + L-Glutamine (R00253, EC 6.3.1.2). Catalysed by glutamine synthetase: glnA (EUB48_06885).
L-Glutamine => Ammonia + L-Glutamate. L-Glutamine + H2O <=> L-Glutamate + Ammonia (R00256, EC 6.3.5.5). Catalysed by carbamoyl-phosphate synthase large subunit: carB (EUB48_09320); carbamoyl-phosphate synthase small subunit: carA (EUB48_09315).
L-Glutamine => Carbamoyl phosphate. 2 ATP + L-Glutamine + HCO3- + H2O <=> 2 ADP + Orthophosphate + L-Glutamate + Carbamoyl phosphate (R00575, EC 6.3.5.5). Catalysed by carbamoyl-phosphate synthase large subunit: carB; carbamoyl-phosphate synthase small subunit: carA.
L-Glutamine => D-Glucosamine 6-phosphate. L-Glutamine + D-Fructose 6-phosphate <=> L-Glutamate + D-Glucosamine 6-phosphate (R00768, EC 2.6.1.16). Catalysed by glutamine---fructose-6-phosphate transaminase (isomerizing): glmS (EUB48_02615).
L-Glutamine => 5-Phosphoribosylamine. 5-Phosphoribosylamine + Diphosphate + L-Glutamate <=> L-Glutamine + 5-Phospho-alpha-D-ribose 1-diphosphate + H2O (R01072, EC 2.4.2.14). Catalysed by amidophosphoribosyltransferase: EUB48_16800.
(S)-1-Pyrroline-5-carboxylate <=> L-Glutamate. (S)-1-Pyrroline-5-carboxylate + NAD+ + 2 H2O <=> L-Glutamate + NADH + H+ (R00707, EC 1.2.1.88). Catalysed by RHH-type transcriptional regulator, proline utilization regulon repressor / proline dehydrogenase / delta 1-pyrroline-5-carboxylate dehydrogenase: EUB48_19665.
(S)-1-Pyrroline-5-carboxylate <=> L-Glutamate. (S)-1-Pyrroline-5-carboxylate + NADP+ + 2 H2O <=> L-Glutamate + NADPH + H+ (R00708, EC 1.2.1.88). Catalysed by RHH-type transcriptional regulator, proline utilization regulon repressor / proline dehydrogenase / delta 1-pyrroline-5-carboxylate dehydrogenase: EUB48_19665.
L-Alanine <=> Pyruvate. L-Alanine + 2-Oxoglutarate <=> Pyruvate + L-Glutamate (R00258, EC 2.6.1.2). Catalysed by alanine-synthesizing transaminase: EUB48_12310.
Pyruvate => L-Alanine. L-Alanine + NAD+ + H2O <=> Pyruvate + Ammonia + NADH + H+ (R00396, EC 1.4.1.1). Catalysed by alanine dehydrogenase: ald (EUB48_11585).
L-Alanine => Pyruvate. L-Alanine + Glyoxylate <=> Pyruvate + Glycine (R00369, EC 2.6.1.44). Catalysed by alanine-glyoxylate transaminase / serine-glyoxylate transaminase / serine-pyruvate transaminase: EUB48_09075.
L-Aspartate => Oxaloacetate. L-Aspartate + H2O + Oxygen <=> Oxaloacetate + Ammonia + Hydrogen peroxide (R00357, EC 1.4.3.16). Catalysed by L-aspartate oxidase: EUB48_12530, EUB48_15480.
L-Asparagine => L-Aspartate. L-Asparagine + H2O <=> L-Aspartate + Ammonia (R00485, EC 3.5.1.1). Catalysed by L-asparaginase: EUB48_11005; L-asparaginase / beta-aspartyl-peptidase: EUB48_17090.
L-Aspartate <=> D-Aspartate (R00491, EC 5.1.1.13). Catalysed by aspartate racemase: EUB48_20600.
L-Aspartate <=> L-Asparagine. ATP + L-Aspartate + L-Glutamine + H2O <=> AMP + Diphosphate + L-Asparagine + L-Glutamate (R00578, EC 6.3.5.4). Catalysed by asparagine synthase (glutamine-hydrolysing): asnB (EUB48_18885).
L-Aspartate => N6-(1,2-Dicarboxyethyl)-AMP. GTP + IMP + L-Aspartate <=> GDP + Orthophosphate + N6-(1,2-Dicarboxyethyl)-AMP (R01135, EC 6.3.4.4). Catalysed by adenylosuccinate synthase: EUB48_11350.
N6-(1,2-Dicarboxyethyl)-AMP => Fumarate. N6-(1,2-Dicarboxyethyl)-AMP <=> Fumarate + AMP (R01083, EC 4.3.2.2). Catalysed by adenylosuccinate lyase: EUB48_00675.
L-Aspartate => N-Carbamoyl-L-aspartate. Carbamoyl phosphate + L-Aspartate <=> Orthophosphate + N-Carbamoyl-L-aspartate (R01397, EC 2.1.3.2). Catalysed by aspartate carbamoyltransferase catalytic subunit: EUB48_18010.
L-Aspartate => N-(L-Arginino)succinate. ATP + L-Citrulline + L-Aspartate <=> AMP + Diphosphate + N-(L-Arginino)succinate (R01954, EC 6.3.4.5). Catalysed by argininosuccinate synthase: argG (EUB48_16845).
N-(L-Arginino)succinate => Fumarate. N-(L-Arginino)succinate <=> Fumarate + L-Arginine (R01086, EC 4.3.2.1). Catalysed by argininosuccinate lyase: argH (EUB48_17600).

## Other genes on the map
EUB48_09815: amidotransferase 1, exosortase
